Organism: Minwuia thermotolerans. Proteins placed by automatic annotation (unreviewed entries).

Member: cytochrome-c oxidase (EC 7.1.1.9). Genes: ccoN (CVT23_18120, A0A2M9FXX8), ctaD (CVT23_05180, A0A2M9G4X4)
  4 Fe(II)-[cytochrome c] + O2 + 8 H(+)(in) = 4 Fe(III)-[cytochrome c] + 2 H2O + 4 H(+)(out) [RHEA:11436]
Other members. Genes: ccoP (CVT23_18105, A0A2M9FXU6)

Pathway: oxidative phosphorylation (energy metabolism) in Minwuia thermotolerans.
